# Monobactam biosynthesis - Kwoniella dejecticola
KEGG pathway kdj00261
Organism: Kwoniella dejecticola (Eukaryotes > Fungi > Basidiomycetes > Tremellomycetes)
The steps and any description are KEGG's general ones. This genome's genes are matched to them by orthology.
Class: Metabolism > Biosynthesis of other secondary metabolites

## Reactions
* L-Aspartate => 4-Phospho-L-aspartate. ATP + L-Aspartate <=> ADP + 4-Phospho-L-aspartate (R00480, EC 2.7.2.4). Catalysed by aspartate kinase: I303_107105 (28970206).
* Sulfate => Adenylyl sulfate. ATP + Sulfate <=> Diphosphate + Adenylyl sulfate (R00529, EC 2.7.7.4). Catalysed by sulfate adenylyltransferase: I303_107212 (28970312).

## Other genes on the map
* I303_104367 (28968356): (RefSeq) aspartate-semialdehyde dehydrogenase [K00133; EC 1.2.1.11]
